One subsystem of AGORA2 Paraburkholderia sediminicola LMG 24238, a genome-scale metabolic model of Paraburkholderia sediminicola LMG 24238, version 2.01: 54 reactions and 43 genes.
Reactions are grouped by the subsystem they have in other AGORA2 strains.

1. Adenylate Kinase, EC 2.7.4.3
   AMP + ATP <-> 2 ADP  (cytoplasm)
   Genes: BLT79_RS02050
   Rhea 12976; KEGG R00127; MetaNetX MNXR95450

2. adenylate kinase (Inorganic triphosphate), EC 2.7.4.3
   AMP + triphosphate(5-) <-> ADP + Diphosphate  (cytoplasm)
   Genes: BLT79_RS02050
   MetaNetX MNXR480

3. Adenylate Cyclase, EC 4.6.1.1
   ATP -> 3,5-cyclic AMP(1-) + Diphosphate  (cytoplasm)
   Genes: BLT79_RS06685 or BLT79_RS19200 or BLT79_RS32485 or BLT79_RS28085 or BLT79_RS22875 or BLT79_RS06685 or BLT79_RS19200 or BLT79_RS22875 or BLT79_RS28085 or BLT79_RS32485
   Rhea 15392; KEGG R00089; MetaNetX MNXR95444

4. ADPribose Diphosphatase, EC 3.6.1.13
   ADPribose + H2O -> AMP + 2 H+ + alpha-D-Ribose 5-phosphate  (cytoplasm)
   Genes: BLT79_RS10060
   MetaNetX MNXR95480

5. Adenylosuccinate Synthase, EC 6.3.4.4
   L-aspartate + GTP + IMP -> N6-(1,2-Dicarboxyethyl)-AMP + GDP + 2 H+ + phosphate  (cytoplasm)
   Genes: BLT79_RS05275
   Rhea 15756; KEGG R01135; MetaNetX MNXR95495

6. AMP nucleosidase, EC 3.2.2.4
   AMP + H2O -> Adenine + alpha-D-Ribose 5-phosphate  (cytoplasm)
   Genes: BLT79_RS12945
   MetaNetX MNXR68363

7. Purine-Nucleoside Phosphorylase (Adenosine), EC 2.4.2.1
   Adenosine + phosphate <-> Adenine + alpha-D-Ribose 1-phosphate  (cytoplasm)
   Genes: BLT79_RS17910 or BLT79_RS26185
   Rhea 27645; KEGG R01561; MetaNetX MNXR103343

8. Purine-Nucleoside Phosphorylase (Xanthosine), EC 2.4.2.-, 2.4.2.1
   phosphate + xanthosine <-> alpha-D-Ribose 1-phosphate + Xanthine  (cytoplasm)
   Genes: BLT79_RS17910 or BLT79_RS26185
   Rhea 27641; KEGG R02297; MetaNetX MNXR103349

9. Ap4A hydrolase, EC 3.6.1.41
   P(1),P(4)-bis(5-adenosyl) tetraphosphate(4-) + H2O -> 2 ADP + 2 H+  (cytoplasm)
   Genes: BLT79_RS23815
   MetaNetX MNXR734

10. 3, 5-Bisphosphate Nucleotidase, EC 3.1.3.7, 3.1.3.97
   H2O + adenosine 3,5-bismonophosphate(4-) -> AMP + phosphate  (cytoplasm)
   Rhea 10043; KEGG R00188; MetaNetX MNXR96321

11. Cytidylate Kinase (CMP), EC 2.7.4.14, 2.7.4.25
   ATP + CMP <-> ADP + CDP  (cytoplasm)
   Genes: BLT79_RS03065
   Rhea 11603; KEGG R00512; MetaNetX MNXR97047

12. Nucleoside-Diphosphate Kinase (ATP:CDP), EC 2.7.4.6
   ATP + CDP <-> ADP + CTP  (cytoplasm)
   Genes: BLT79_RS05205
   Rhea 25240; KEGG R00570; MetaNetX MNXR101936

13. dCTP deaminase, EC 3.5.4.13
   CTP + H2O + H+ -> Ammonium + UTP  (cytoplasm)
   Genes: BLT79_RS28530
   MetaNetX MNXR82167

14. CTP Synthase (NH3), EC 6.3.4.2
   ATP + Ammonium + UTP -> ADP + CTP + 2 H+ + phosphate  (cytoplasm)
   Genes: BLT79_RS05115
   Rhea 16600; KEGG R00571; MetaNetX MNXR96944

15. Nucleoside-Diphosphate Kinase (ATP:UDP), EC 2.7.4.6
   ATP + UDP <-> ADP + UTP  (cytoplasm)
   Genes: BLT79_RS05205
   Rhea 25101; KEGG R00156; MetaNetX MNXR101935

16. Ribonucleoside-Diphosphate Reductase (CDP), EC 1.17.4.1
   CDP + Reduced thioredoxin -> dCDP + H2O + Oxidized thioredoxin  (cytoplasm)
   Genes: BLT79_RS24590 or BLT79_RS24585
   KEGG R02024; MetaNetX MNXR104064

17. Cytidylate Kinase (dCMP), EC 2.7.4.13, 2.7.4.14, 2.7.4.25
   ATP + dCMP <-> ADP + dCDP  (cytoplasm)
   Genes: BLT79_RS03065
   Rhea 25097; KEGG R01665; MetaNetX MNXR97053

18. Nucleoside-Diphosphate Kinase (ATP:dCDP), EC 2.7.4.6
   ATP + dCDP <-> ADP + dCTP  (cytoplasm)
   Genes: BLT79_RS05205
   Rhea 27681; KEGG R02326; MetaNetX MNXR101939

19. dCTP deaminase, EC 3.5.4.13
   dCTP + H2O + H+ -> dUTP + Ammonium  (cytoplasm)
   Genes: BLT79_RS28530
   Rhea 22683; KEGG R02325; MetaNetX MNXR97201

20. Nucleoside-Diphosphate Kinase (ATP:dUDP), EC 2.7.4.6
   ATP + dUDP <-> ADP + dUTP  (cytoplasm)
   Genes: BLT79_RS05205
   Rhea 28585; KEGG R02331; MetaNetX MNXR101938

21. Deoxyuridine Phosphorylase, EC 2.4.2.1, 2.4.2.2, 2.4.2.3, 2.4.2.4
   Deoxyuridine + phosphate <-> 2-Deoxy-D-ribose 1-phosphate + uracil  (cytoplasm)
   Genes: BLT79_RS17910 or BLT79_RS26185
   Rhea 22827; KEGG R02484; MetaNetX MNXR97818

22. IMP Dehydrogenase, EC 1.1.1.205
   H2O + IMP + NAD+ -> H+ + NADH + Xanthosine 5-phosphate  (cytoplasm)
   Genes: BLT79_RS26190 or BLT79_RS25045 or BLT79_RS09195 or BLT79_RS12275 or BLT79_RS07395
   Rhea 11711; KEGG R01130; MetaNetX MNXR100830

23. GMP Synthase, EC 6.3.5.2
   ATP + L-glutamine + H2O + Xanthosine 5-phosphate -> AMP + L-glutamate + GMP + 2 H+ + Diphosphate  (cytoplasm)
   Genes: BLT79_RS07405
   Rhea 11683; KEGG R01231; MetaNetX MNXR100384

24. Guanylate Kinase (GMP:ATP), EC 2.7.4.8
   ATP + GMP <-> ADP + GDP  (cytoplasm)
   Genes: BLT79_RS04250 or BLT79_RS02585
   Rhea 20783; KEGG R00332; MetaNetX MNXR100144

25. guanylate kinase (GMPdATP), EC 2.7.4.8
   dATP + GMP <-> dADP + GDP  (cytoplasm)
   Genes: BLT79_RS04250 or BLT79_RS02585
   MetaNetX MNXR69139

26. Nucleoside-Diphosphate Kinase (ATP:dADP), EC 2.7.4.6
   ATP + dADP <-> ADP + dATP  (cytoplasm)
   Genes: BLT79_RS05205
   Rhea 27677; KEGG R01137; MetaNetX MNXR101940

27. ATP:AMP Phosphotransferase Ec:2.7.4.11
   ATP + dAMP(2-) <-> ADP + dADP  (cytoplasm)
   Genes: BLT79_RS02050
   MetaNetX MNXR68634

28. 5-Nucleotidase (GMP), EC 3.1.3.5
   GMP + H2O -> Guanosine + phosphate  (cytoplasm)
   Genes: BLT79_RS31285
   Rhea 27717; KEGG R01227; MetaNetX MNXR100381

29. Guanosine ribohydrolase, EC 3.2.2.1
   Guanosine + H2O -> Guanine + D-ribose  (cytoplasm)
   Genes: BLT79_RS22485 or BLT79_RS22060
   MetaNetX MNXR69180

30. 5-Nucleotidase (XMP), EC 3.1.3.5
   H2O + Xanthosine 5-phosphate -> phosphate + xanthosine  (cytoplasm)
   Genes: BLT79_RS31285
   Rhea 28533; KEGG R02719; MetaNetX MNXR102029

31. Xanthosine hydrolase, EC 3.2.2.8
   H2O + xanthosine -> D-ribose + Xanthine  (cytoplasm)
   Genes: BLT79_RS22485 or BLT79_RS22060
   MetaNetX MNXR70077

32. Inosine hydrolase, EC 3.2.2.8
   H2O + Inosine -> Hypoxanthine + D-ribose  (cytoplasm)
   Genes: BLT79_RS22060 or BLT79_RS22485
   MetaNetX MNXR69281

33. hypoxanthine dehydrogenase, EC 1.17.1.4
   H2O + Hypoxanthine + NAD+ -> H+ + NADH + Xanthine  (cytoplasm)
   Genes: BLT79_RS04545 or BLT79_RS09205 or BLT79_RS08205 or BLT79_RS02885 or BLT79_RS08210 or BLT79_RS02890 or BLT79_RS02890 or BLT79_RS08210
   Rhea 24673; KEGG R01768; MetaNetX MNXR100747

34. Nucleoside-Diphosphate Kinase (ATP:GDP), EC 2.7.4.6
   ATP + GDP <-> ADP + GTP  (cytoplasm)
   Genes: BLT79_RS05205
   Rhea 27689; KEGG R00330; MetaNetX MNXR96119

35. 5-Nucleotidase (AMP), EC 3.1.3.5
   AMP + H2O -> Adenosine + phosphate  (cytoplasm)
   Genes: BLT79_RS31285
   Rhea 29378; KEGG R00183; MetaNetX MNXR102037

36. guanosine-3,5-bis(diphosphate) 3-diphosphatase, EC 3.1.7.2
   H2O + Guanosine 3,5-bis(diphosphate) -> GDP + Diphosphate  (cytoplasm)
   Genes: BLT79_RS02595
   MetaNetX MNXR69771

37. Ribonucleoside-Diphosphate Reductase (ADP), EC 1.17.4.1
   ADP + Reduced thioredoxin -> dADP + H2O + Oxidized thioredoxin  (cytoplasm)
   Genes: BLT79_RS24590 or BLT79_RS24585
   KEGG R02017; MetaNetX MNXR104060

38. Ribonucleoside-Diphosphate Reductase (GDP), EC 1.17.4.1
   GDP + Reduced thioredoxin -> dGDP + H2O + Oxidized thioredoxin  (cytoplasm)
   Genes: BLT79_RS24590 or BLT79_RS24585
   KEGG R02019; MetaNetX MNXR104062

39. Deoxyguanylate Kinase (dGMP:ATP), EC 2.7.4.12, 2.7.4.13, 2.7.4.8
   ATP + dGMP <-> ADP + dGDP  (cytoplasm)
   Genes: BLT79_RS02585 or BLT79_RS04250
   Rhea 12700; KEGG R02090; MetaNetX MNXR97320

40. Nucleoside-Diphosphate Kinase (ATP:dGDP), EC 2.7.4.6
   ATP + dGDP <-> ADP + dGTP  (cytoplasm)
   Genes: BLT79_RS05205
   Rhea 27693; KEGG R01857; MetaNetX MNXR96118

41. Ribonucleoside-Diphosphate Reductase (UDP), EC 1.17.4.1
   Reduced thioredoxin + UDP -> dUDP + H2O + Oxidized thioredoxin  (cytoplasm)
   Genes: BLT79_RS24590 or BLT79_RS24585
   KEGG R02018; MetaNetX MNXR104066

42. Sulfate Adenylyltransferase, EC 2.7.7.4
   ATP + H+ + sulfate -> 5-adenylyl sulfate(2-) + Diphosphate  (cytoplasm)
   Genes: BLT79_RS26630 or BLT79_RS26635
   KEGG R00529; MetaNetX MNXR104240

43. Adenylyl-Sulfate Kinase, EC 2.7.1.25
   5-adenylyl sulfate(2-) + ATP -> ADP + H+ + Phosphoadenosine phosphosulfate  (cytoplasm)
   Genes: BLT79_RS23765
   Rhea 24155; KEGG R00509; MetaNetX MNXR95159

44. Thymidylate Synthase, EC 2.1.1.45
   dUMP + 5,10-Methylenetetrahydrofolate -> 7,8-Dihydrofolate + dTMP  (cytoplasm)
   Genes: BLT79_RS03265
   KEGG R02101; MetaNetX MNXR104889

45. DTMP Kinase, EC 2.7.4.12, 2.7.4.13, 2.7.4.9
   ATP + dTMP -> ADP + dTDP  (cytoplasm)
   Genes: BLT79_RS01560
   Rhea 13520; KEGG R02094; MetaNetX MNXR97804

46. Nucleoside-Diphosphate Kinase (ATP:dTDP), EC 2.7.4.6
   ATP + dTDP <-> ADP + dTTP  (cytoplasm)
   Genes: BLT79_RS05205
   Rhea 27685; KEGG R02093; MetaNetX MNXR101937

47. UMP Kinase, EC 2.7.4.14, 2.7.4.22, 2.7.4.4
   ATP + UMP <-> ADP + UDP  (cytoplasm)
   KEGG R00158; MetaNetX MNXR105118

48. ITPcytidine 5-phosphotransferase, EC 2.7.4.14
   Cytidine + ITP(3-) -> CMP + H+ + IDP(3-)  (cytoplasm)
   Genes: BLT79_RS03065
   MetaNetX MNXR73711

49. Nucleoside-Diphosphate Kinase (ATP:IDP), EC 2.7.4.6
   ATP + IDP(3-) <-> ADP + ITP(3-)  (cytoplasm)
   Genes: BLT79_RS05205
   Rhea 30350; KEGG R00722; MetaNetX MNXR101941

50. Deoxyadenosine Deaminase, EC 3.5.4.4
   2-deoxyadenosine + H2O + H+ -> Deoxyinosine + Ammonium  (cytoplasm)
   Genes: BLT79_RS02875
   Rhea 28193; KEGG R02556; MetaNetX MNXR97076

51. Deoxyadenosine Kinase, EC 2.7.1.145, 2.7.1.74, 2.7.1.76
   ATP + 2-deoxyadenosine -> ADP + dAMP(2-) + H+  (cytoplasm)
   Genes: BLT79_RS08445 and BLT79_RS08445
   Rhea 23455; KEGG R02089; MetaNetX MNXR97079

52. 5-Nucleotidase (dAMP), EC 3.1.3.5, 3.1.3.89
   dAMP(2-) + H2O -> 2-deoxyadenosine + phosphate  (cytoplasm)
   Genes: BLT79_RS31285
   Rhea 29374; KEGG R02088; MetaNetX MNXR102036

53. 5-Nucleotidase (dGMP), EC 3.1.3.5, 3.1.3.89
   dGMP + H2O -> Deoxyguanosine + phosphate  (cytoplasm)
   Genes: BLT79_RS31285
   Rhea 29382; KEGG R01968; MetaNetX MNXR102038

54. ATP:Deoxyguanosine 5-Phosphotransferase, EC 2.7.1.113
   ATP + Deoxyguanosine -> ADP + dGMP + H+  (cytoplasm)
   Genes: BLT79_RS08445 and BLT79_RS08445
   MetaNetX MNXR1527

Subsystem: Nucleotide interconversion